CDP-diacylglycerol biosynthesis in Planococcus maritimus

Class: Phospholipid metabolism. Proteins placed by automatic annotation (unreviewed entries).

Sub-pathway: CDP-diacylglycerol from sn-glycerol 3-phosphate
Step 3 of 3: phosphatidate cytidylyltransferase (EC 2.7.7.41). Genes: H1Q58_09945 (A0A7D7RD68)
  a 1,2-diacyl-sn-glycero-3-phosphate + CTP + H(+) = a CDP-1,2-diacyl-sn-glycerol + diphosphate [RHEA:16229]
